Xylene degradation in Sphingobacterium daejeonense
Subsystem of 371142.5 (emmamglass/ProbioticsAndWomensHealth), a genome-scale metabolic model of Sphingobacterium daejeonense. It holds 6 reactions and 2 genes.
The model file names no subsystems; reactions are grouped by the subsystem or pathway that their identifiers have in BiGG, VMH, KEGG or MetaCyc, so a group may be only a fragment of its pathway.
Gene identifiers with a prefix, such as cmq:B840_09750, appear to be sequence matches in KEGG and can belong to other species.

reaction | equation | compartment | EC | gene rule | PMID
rxn03603_c: rxn03603 | Toluate + NADPH + O2 + H+ -> 4-Methylcyclohexa-3,5-diene-1,2-cis-diol-1-carboxylic acid + NADP | cytosol | 1.14.12.- | cmq:B840_09750 | -
rxn03728_c: rxn03728 | o-Toluate + NADH + O2 + H+ -> 1,2-Dihydroxy-6-methylcyclohexa-3,5-dienecarboxylate + NAD | cytosol | 1.14.12.- | cmq:B840_09750 | -
rxn03602_c: benzoate 1,2-dioxygenase | NADH + O2 + H+ + Toluate -> 4-Methylcyclohexa-3,5-diene-1,2-cis-diol-1-carboxylic acid + NAD | cytosol | 1.14.12.- | cmq:B840_09750 | -
rxn03936_c: benzoate 1,2-dioxygenase | m-toluate + NADH + O2 + H+ -> 1,2-Dihydroxy-3-methylcyclohexa-3,5-dienecarboxylate + NAD | cytosol | 1.14.12.- | cmq:B840_09750 | -
rxn03607_c: 4-Methylcatechol:oxygen 2,3-oxidoreductase(decyclizing) | O2 + 4-Methylcatechol -> 2-Hydroxy-5-methyl-cis,cis-muconic semialdehyde + H+ | cytosol | 1.13.11.2 | sdj:NCTC13534_00262 | -
rxn02861_c: 3-Methylcatechol:oxygen 2,3-oxidoreductase(decyclizing) | O2 + 3-Methylcatechol -> 2-Hydroxy-6-oxo-hept-2,4-dienoate + H+ | cytosol | 1.13.11.2 | sdj:NCTC13534_00262 | -